One subsystem of AGORA2 Photorhabdus luminescens BA1, a genome-scale metabolic model of Photorhabdus luminescens BA1, version 2.01: 5 reactions and 5 genes.
Reactions are grouped by the subsystem they have in other AGORA2 strains.

1. Galactokinase, EC 2.7.1.6
   ATP + D-Galactose => ADP + D-galactopyranose 1-phosphate + H+  (cytoplasm)
   Genes: BA1DRAFT_RS05945

2. Galactose-1-Phosphate Uridylyltransferase, EC 2.7.7.10, 2.7.7.64
   D-galactopyranose 1-phosphate + H+ + UTP <=> Diphosphate + UDP-D-galactose(2-)  (cytoplasm)
   Genes: BA1DRAFT_RS05950

3. UDPglucose 4-Epimerase, EC 5.1.3.2
   UDPglucose <=> UDP-D-galactose(2-)  (cytoplasm)
   Genes: BA1DRAFT_RS10350

4. UTP-Glucose-1-Phosphate Uridylyltransferase, EC 2.7.7.9
   D-Glucose 1-phosphate + H+ + UTP <=> Diphosphate + UDPglucose  (cytoplasm)
   Genes: BA1DRAFT_RS06245

5. Tagatose-bisphosphate aldolase, EC 4.1.2.40
   D-Tagatose 1,6-biphosphate <=> Dihydroxyacetone phosphate + Glyceraldehyde 3-phosphate  (cytoplasm)
   Genes: BA1DRAFT_RS19520

Subsystem: Galactose metabolism